Vitamin digestion and absorption - Agrilus planipennis (emerald ash borer)
KEGG pathway apln04977
Organism: Agrilus planipennis (emerald ash borer) (Eukaryotes > Animals > Insects > Coleoptera)
Derived from the reference map by orthology, which does not show that the pathway is active here.
Class: Organismal Systems > Digestive system

## Interactions and regulation (reference wiring, genes placed by orthology)
  Key: -> activation, -| inhibition, => induced expression, =| repressed expression, --- binding, -+- dissociation, ..> indirect effect, -/- lost interaction, ... state change.
  108734102 [CUBN]/108745096 [CUBN] --- Amnionless
  Cyanocobalamin/Methylcobalamin/Cobamide coenzyme --- 108734102 [CUBN]/108745096 [CUBN]

## Genes
  108734102: cubilin-like [K14616]
  108745096: LOW QUALITY PROTEIN: cubilin homolog [K14616]
  Amnionless (108735851): protein amnionless [K18259]
  MRP (108744544): multidrug resistance-associated protein 1 isoform X1 [K05665; EC 7.6.2.3]
  108733070: thiamine transporter 2 [K14610]
  108738120: proton-coupled folate transporter [K14613]
  108734552: scavenger receptor class B member 1 [K13885]
  108737347: pancreatic triacylglycerol lipase-like isoform X1 [K14073; EC 3.1.1.3]
